One subsystem of EMBL GEMs Algicola sagamiensis DSM 14643, a genome-scale metabolic model of Algicola sagamiensis DSM 14643: 13 reactions and 16 genes.
The model file names no subsystems; reactions are grouped by the subsystem or pathway that their identifiers have in BiGG, VMH, KEGG or MetaCyc, so a group may be only a fragment of its pathway.

- L-Aspartate + ATP <=> 4-Phospho-L-aspartate + ADP in the cytosol. Aspartate kinase (EC 2.7.2.4), encoded by WP_018692062.1 or WP_018692102.1 or WP_018692825.1 or WP_018693314.1.
- L-Aspartate 4-semialdehyde + NADP+ + Phosphate <=> 4-Phospho-L-aspartate + H+ + NADPH in the cytosol. Aspartate-semialdehyde dehydrogenase (EC 1.2.1.11), encoded by WP_018690561.1.
- L-Allo-threonine + NADP+ <=> L-2-Amino-3-oxobutanoate + H+ + NADPH in the cytosol. L-allo-threonine dehydrogenase (EC 1.1.1.381), no gene assigned.
- L-Homoserine + NADP+ <=> L-Aspartate 4-semialdehyde + H+ + NADPH in the cytosol. Homoserine dehydrogenase (NADPH) (EC 1.1.1.3), encoded by WP_018692062.1 or WP_018692102.1.
- L-Aspartate 4-semialdehyde + Pyruvate => 2,3-Dihydrodipicolinate + H+ + 2 H2O in the cytosol. Dihydrodipicolinate synthase, encoded by WP_018690719.1 or WP_026317631.1.
- 2,3-Dihydrodipicolinate + H+ + NADPH => NADP+ + 2,3,4,5-Tetrahydrodipicolinate in the cytosol. Dihydrodipicolinate reductase (NADPH) (EC 1.3.1.26), encoded by WP_026317931.1.
- H2O + Succinyl-CoA + 2,3,4,5-Tetrahydrodipicolinate => CoA + N-Succinyl-2-L-amino-6-oxoheptanedioate in the cytosol. Tetrahydrodipicolinate succinylase (EC 2.3.1.117), encoded by WP_018691082.1.
- 2-Oxoglutarate + N-Succinyl-LL-2,6-diaminoheptanedioate <=> L-Glutamate + N-Succinyl-2-L-amino-6-oxoheptanedioate in the cytosol. Succinyldiaminopimelate transaminase (EC 2.6.1.17), encoded by WP_018693913.1.
- ATP + L-Homoserine => ADP + H+ + O-Phospho-L-homoserine in the cytosol. Homoserine kinase (EC 2.7.1.39), encoded by WP_018692101.1.
- H2O + O-Phospho-L-homoserine => Phosphate + L-Threonine in the cytosol. Threonine synthase (EC 4.2.3.1), encoded by WP_018692100.1.
- H2O + N-Succinyl-LL-2,6-diaminoheptanedioate => LL-2,6-Diaminoheptanedioate + Succinate in the cytosol. Succinyl-diaminopimelate desuccinylase (EC 3.5.1.18), encoded by WP_018690999.1.
- LL-2,6-Diaminoheptanedioate <=> Meso-2,6-Diaminoheptanedioate in the cytosol. Diaminopimelate epimerase (EC 5.1.1.7), encoded by WP_026317724.1.
- Meso-2,6-Diaminoheptanedioate + H+ => CO2 + L-Lysine in the cytosol. Diaminopimelate decarboxylase (EC 4.1.1.20), encoded by WP_018690787.1 or WP_018691289.1.

Genes: WP_018690561.1, WP_018692062.1, WP_018692102.1, WP_018692825.1, WP_018693314.1, WP_018690787.1, WP_018691289.1, WP_026317724.1, WP_026317931.1, WP_018690719.1, WP_026317631.1, WP_018692101.1, WP_018690999.1, WP_018693913.1, WP_018691082.1, WP_018692100.1

Subsystem: Threonine and Lysine Metabolism